Pathway: Arginine and proline metabolism - Bacteroides eggerthii
KEGG pathway beg00330
Organism: Bacteroides eggerthii (Prokaryotes > Bacteria > Bacteroidota > Bacteroides)
Derived from the reference map by orthology, which does not show that the pathway is active here.
Class: Metabolism > Amino acid metabolism

Proline biosynthesis, glutamate => proline (module M00015, complete in this genome):
1) L-Glutamate => L-Glutamyl 5-phosphate. ATP + L-Glutamate <=> ADP + L-Glutamyl 5-phosphate (R00239, EC 2.7.2.11). Catalysed by glutamate 5-kinase: proB (INE88_01489).
2) L-Glutamyl 5-phosphate => L-Glutamate 5-semialdehyde. L-Glutamate 5-semialdehyde + Orthophosphate + NADP+ <=> L-Glutamyl 5-phosphate + NADPH + H+ (R03313, EC 1.2.1.41). Catalysed by glutamate-5-semialdehyde dehydrogenase: proA (INE88_01490).
3) L-Glutamate 5-semialdehyde <=> (S)-1-Pyrroline-5-carboxylate. L-Glutamate 5-semialdehyde <=> (S)-1-Pyrroline-5-carboxylate + H2O (R03314). Non-enzymatic.
4) (S)-1-Pyrroline-5-carboxylate <=> L-Proline. L-Proline + NADP+ <=> (S)-1-Pyrroline-5-carboxylate + NADPH + H+ (R01251, EC 1.5.1.2). Catalysed by pyrroline-5-carboxylate reductase: proC (INE88_01396).

Further reactions:
  L-Arginine => Agmatine. L-Arginine <=> Agmatine + CO2 (R00566, EC 4.1.1.19). Catalysed by arginine decarboxylase: speA (INE88_01657).
  (S)-1-Pyrroline-5-carboxylate <=> L-Proline. L-Proline + NAD+ <=> (S)-1-Pyrroline-5-carboxylate + NADH + H+ (R01248, EC 1.5.1.2). Catalysed by pyrroline-5-carboxylate reductase: proC.
  N-Carbamoylputrescine => Putrescine. N-Carbamoylputrescine + H2O <=> Putrescine + CO2 + Ammonia (R01152, EC 3.5.1.53). Catalysed by N-carbamoylputrescine amidase: INE88_03828.
  Putrescine => N-Acetylputrescine. Acetyl-CoA + Putrescine <=> CoA + N-Acetylputrescine (R01154, EC 2.3.1.57). Catalysed by diamine N-acetyltransferase: speG (INE88_03614).
  Agmatine => N1-[(S)-3-amino-3-carboxypropyl]agmatine. N1-[(S)-3-amino-3-carboxypropyl]agmatine + NADP+ + H2O <=> Agmatine + L-Aspartate 4-semialdehyde + NADPH + H+ (R13291, EC 1.5.1.55). Catalysed by carboxyaminopropylagmatine dehydrogenase: INE88_03227.
  N1-[(S)-3-amino-3-carboxypropyl]agmatine => N1-(3-Aminopropyl)agmatine. N1-[(S)-3-amino-3-carboxypropyl]agmatine <=> N1-(3-Aminopropyl)agmatine + CO2 (R13284, EC 4.1.1.127). Catalysed by carboxyaminopropylagmatine decarboxylase: nspC (INE88_03603).
  Creatinine <=> Creatine. Creatinine + H2O <=> Creatine (R01884, EC 3.5.2.10). Catalysed by creatinine amidohydrolase: crnA (INE88_03351).
  L-1-Pyrroline-3-hydroxy-5-carboxylate => Hydroxyproline. Hydroxyproline + NAD+ <=> L-1-Pyrroline-3-hydroxy-5-carboxylate + NADH + H+ (R03291, EC 1.5.1.2). Catalysed by pyrroline-5-carboxylate reductase: proC.
  L-1-Pyrroline-3-hydroxy-5-carboxylate => Hydroxyproline. Hydroxyproline + NADP+ <=> L-1-Pyrroline-3-hydroxy-5-carboxylate + NADPH + H+ (R03293, EC 1.5.1.2). Catalysed by pyrroline-5-carboxylate reductase: proC.
  L-erythro-4-Hydroxyglutamate => (4R)-4-Hydroxy-2-oxoglutarate. L-erythro-4-Hydroxyglutamate + 2-Oxoglutarate <=> (4R)-4-Hydroxy-2-oxoglutarate + L-Glutamate (R05052, EC 2.6.1.1). Catalysed by aspartate aminotransferase: INE88_01315, aspC (INE88_04151).

Modules complete in this genome:
  Proline biosynthesis, glutamate => proline (M00015)
